One subsystem of EMBL GEMs Bacillus mesonae FJAT 13985, a genome-scale metabolic model of Bacillus mesonae FJAT 13985: 5 reactions and 2 genes.
The model file names no subsystems; reactions are grouped by the subsystem or pathway that their identifiers have in BiGG, VMH, KEGG or MetaCyc, so a group may be only a fragment of its pathway.

- Methanesulfonate + O2 + Flavin mononucleotide reduced → Formaldehyde + FMN + H+ + H2O + Sulfite in the cytosol. FmnRD dependent monooxygenase  methanesulfonate, no gene assigned.
- 4 H+ + 3 NADPH + Sulfite → 3 H2O + Hydrogen sulfide + 3 NADP+ in the cytosol. Sulfite reductase  NADPH2 (EC 1.8.1.2), encoded by WP_066397619.1 or WP_066397621.1.
- O2 + Butanesulfonate + Flavin mononucleotide reduced → Butanal + FMN + H+ + H2O + Sulfite in the cytosol. FMN dependent monooxygenase  butanesulfonate, no gene assigned.
- O2 + Flavin mononucleotide reduced + Hexanesulfonate → FMN + H+ + H2O + Sulfite + Hexanal in the cytosol. FMN dependent monooxygenase  hexanesulfonate, no gene assigned.
- O2 + Taurine + Flavin mononucleotide reduced → FMN + H+ + H2O + Sulfite + Aminoacetaldehyde in the cytosol. FMN dependent monooxygenase  taurine, no gene assigned.

Genes: WP_066397619.1, WP_066397621.1

Subsystem: Phosphate and sulfur